A KEGG organism pathway
Organism: Mycobacterium heckeshornense (Prokaryotes > Bacteria > Actinomycetota > Mycobacterium)
Projected from a reference pathway through KEGG orthologs, so not all of it need apply to this organism.

Reactions
- 2-Oxo-3-hydroxy-4-phosphobutanoate <=> O-Phospho-4-hydroxy-L-threonine. O-Phospho-4-hydroxy-L-threonine + 2-Oxoglutarate <=> 2-Oxo-3-hydroxy-4-phosphobutanoate + L-Glutamate (R05085, EC 2.6.1.52). Catalysed by phosphoserine aminotransferase: serC (JMUB5695_01100).
- Pyridoxine phosphate => Pyridoxal phosphate. Pyridoxine phosphate + Oxygen <=> Hydrogen peroxide + Pyridoxal phosphate (R00278, EC 1.4.3.5). Catalysed by pyridoxamine 5'-phosphate oxidase: pdxH (JMUB5695_01105).
- D-Ribose 5-phosphate + D-Glyceraldehyde 3-phosphate + L-Glutamine => Pyridoxal phosphate. D-Ribose 5-phosphate + D-Glyceraldehyde 3-phosphate + L-Glutamine <=> Pyridoxal phosphate + L-Glutamate + 3 H2O + Orthophosphate (R10089, EC 4.3.3.6). Catalysed by pyridoxal 5'-phosphate synthase pdxS subunit: pdxS (JMUB5695_02975); pyridoxal 5'-phosphate synthase pdxT subunit: pdxT (JMUB5695_02973).
- O-Phospho-4-hydroxy-L-threonine => 4-Hydroxy-L-threonine. O-Phospho-4-hydroxy-L-threonine + H2O <=> 4-Hydroxy-L-threonine + Orthophosphate (R05086, EC 4.2.3.1). Catalysed by threonine synthase: thrC (JMUB5695_01689).
- Pyridoxine <=> Pyridoxal. Pyridoxine + NADP+ <=> Pyridoxal + NADPH + H+ (R01708, EC 1.1.1.65). Catalysed by pyridoxine 4-dehydrogenase: JMUB5695_02985.
- Pyridoxine <=> Pyridoxal. Pyridoxine + Oxygen <=> Pyridoxal + Hydrogen peroxide (R01711, EC 1.4.3.5). Catalysed by pyridoxamine 5'-phosphate oxidase: pdxH.
- Pyridoxamine phosphate => Pyridoxal phosphate. Pyridoxamine phosphate + H2O + Oxygen <=> Pyridoxal phosphate + Ammonia + Hydrogen peroxide (R00277, EC 1.4.3.5). Catalysed by pyridoxamine 5'-phosphate oxidase: pdxH.
- Pyridoxamine <=> Pyridoxal. Pyridoxamine + H2O + Oxygen <=> Pyridoxal + Ammonia + Hydrogen peroxide (R01710, EC 1.4.3.5). Catalysed by pyridoxamine 5'-phosphate oxidase: pdxH.

This pathway is Vitamin B6 metabolism - Mycobacterium heckeshornense.
KEGG pathway mhek00750
Class: Metabolism > Metabolism of cofactors and vitamins

Modules complete in this genome
- Pyridoxal phosphate biosynthesis, R5P + glyceraldehyde-3P + glutamine => pyridoxal-P (M00916)
